# Propanoate metabolism - Diaphorobacter ruginosibacter
KEGG pathway drg00640
Organism: Diaphorobacter ruginosibacter (Prokaryotes > Bacteria > Betaproteobacteria > Diaphorobacter)
Genes are placed on KEGG's reference pathway by orthology. The organism may not use every step.
Only part of this genome's gene assignments is listed here.
Class: Metabolism > Carbohydrate metabolism

## Methylcitrate cycle (module M00982, complete in this genome)
1) Oxaloacetate + Propanoyl-CoA <=> 2-Methylcitrate. 2-Methylcitrate + CoA <=> Propanoyl-CoA + Oxaloacetate + H2O (R00931, EC 2.3.3.5). Catalysed by 2-methylcitrate synthase: prpC (H9K76_09345).
2) 2-Methylcitrate => 2-Methyl-trans-aconitate. 2-Methylcitrate <=> 2-Methyl-trans-aconitate + H2O (R11263, EC 4.2.1.117). Catalysed by 2-methylcitrate dehydratase (2-methyl-trans-aconitate forming): acnD (H9K76_09340).
3) 2-Methyl-trans-aconitate <=> (Z)-But-2-ene-1,2,3-tricarboxylate (R11264, EC 5.3.3.-). Catalysed by 2-methylaconitate isomerase: prpF (H9K76_09335).
4) (Z)-But-2-ene-1,2,3-tricarboxylate <=> (2S,3R)-3-Hydroxybutane-1,2,3-tricarboxylate. (2S,3R)-3-Hydroxybutane-1,2,3-tricarboxylate <=> (Z)-But-2-ene-1,2,3-tricarboxylate + H2O (R04425, EC 4.2.1.99). Catalysed by aconitate hydratase 2 / 2-methylisocitrate dehydratase: acnB (H9K76_07340).
5) (2S,3R)-3-Hydroxybutane-1,2,3-tricarboxylate <=> Succinate. (2S,3R)-3-Hydroxybutane-1,2,3-tricarboxylate <=> Pyruvate + Succinate (R00409, EC 4.1.3.30). Catalysed by isocitrate/methylisocitrate lyase: aceA (H9K76_07625).
6) Succinate => Fumarate. Quinone + Succinate <=> Hydroquinone + Fumarate (R02164, EC 1.3.5.1). Catalysed by succinate dehydrogenase flavoprotein subunit: H9K76_07300; succinate dehydrogenase iron-sulfur subunit: H9K76_07295; succinate dehydrogenase cytochrome b subunit: sdhC (H9K76_07310); succinate dehydrogenase membrane anchor subunit: sdhD (H9K76_07305).
7) Fumarate => (S)-Malate. (S)-Malate <=> Fumarate + H2O (R01082, EC 4.2.1.2). Catalysed by fumarate hydratase, class I: H9K76_16235; fumarate hydratase, class II: fumC (H9K76_16210).
8) (S)-Malate => Oxaloacetate. (S)-Malate + NAD+ <=> Oxaloacetate + NADH + H+ (R00342, EC 1.1.1.37). Catalysed by malate dehydrogenase: H9K76_07320.

## Further reactions
* Propenoyl-CoA <=> 3-Hydroxypropionyl-CoA. 3-Hydroxypropionyl-CoA <=> Propenoyl-CoA + H2O (R03045, EC 4.2.1.17). Catalysed by enoyl-CoA hydratase: H9K76_19375; 3-hydroxyacyl-CoA dehydrogenase / enoyl-CoA hydratase / 3-hydroxybutyryl-CoA epimerase: H9K76_15640.
* Propanoyl-CoA => (S)-Methylmalonyl-CoA. ATP + Propanoyl-CoA + HCO3- <=> ADP + Orthophosphate + (S)-Methylmalonyl-CoA (R01859, EC 6.4.1.3). Catalysed by propionyl-CoA carboxylase beta subunit: H9K76_11190; acetyl-CoA/propionyl-CoA/long-chain acyl-CoA carboxylase, biotin carboxylase, biotin carboxyl carrier protein: H9K76_02450.
* (R)-Methylmalonyl-CoA <=> Succinyl-CoA (R00833, EC 5.4.99.2). Catalysed by methylmalonyl-CoA mutase: scpA (H9K76_11200).
* Propanoyl-CoA <=> Propionyladenylate. Propionyladenylate + CoA <=> AMP + Propanoyl-CoA (R00926, EC 6.2.1.1). Catalysed by acetyl-CoA synthetase: acs (H9K76_16125), H9K76_18770.
* Propionyladenylate <=> Propanoate. ATP + Propanoate <=> Diphosphate + Propionyladenylate (R01354, EC 6.2.1.1). Catalysed by acetyl-CoA synthetase: acs, H9K76_18770.
* Propanoate <=> Propanoyl-CoA. ATP + Propanoate + CoA <=> ADP + Orthophosphate + Propanoyl-CoA (R00920, EC 6.2.1.13). Catalysed by acetate---CoA ligase (ADP-forming): H9K76_14495, H9K76_20445, H9K76_21840.
* Propanoyl phosphate <=> Propanoyl-CoA. Propanoyl-CoA + Orthophosphate <=> Propanoyl phosphate + CoA (R00921, EC 2.3.1.8). Catalysed by phosphate acetyltransferase: H9K76_17920.
* Enzyme N6-(dihydrolipoyl)lysine => Enzyme N6-(lipoyl)lysine. Enzyme N6-(dihydrolipoyl)lysine + NAD+ <=> Enzyme N6-(lipoyl)lysine + NADH + H+ (R07618, EC 1.8.1.4). Catalysed by dihydrolipoyl dehydrogenase: lpdA (H9K76_09575), lpdA (H9K76_10420), H9K76_11720.
* Acetyl-CoA => Malonyl-CoA. ATP + Acetyl-CoA + HCO3- <=> ADP + Orthophosphate + Malonyl-CoA (R00742, EC 6.4.1.2). Catalysed by acetyl-CoA carboxylase, biotin carboxylase subunit: H9K76_07950, accC (H9K76_10285), accC (H9K76_19550); acetyl-CoA carboxylase carboxyl transferase subunit alpha: H9K76_14245; acetyl-CoA carboxylase carboxyl transferase subunit beta: H9K76_17320; acetyl-CoA carboxylase biotin carboxyl carrier protein: H9K76_10260, accB (H9K76_10280), H9K76_19555; acetyl-CoA/propionyl-CoA/long-chain acyl-CoA carboxylase, biotin carboxylase, biotin carboxyl carrier protein: H9K76_02450.
* Succinate <=> Succinyl-CoA. ATP + Succinate + CoA <=> ADP + Orthophosphate + Succinyl-CoA (R00405, EC 6.2.1.5). Catalysed by succinyl-CoA synthetase alpha subunit: sucD (H9K76_21495); succinyl-CoA synthetase beta subunit: sucC (H9K76_21490).

## Modules complete in this genome
* Methylcitrate cycle (M00982)
